Organism: Citrus sinensis
Source: SweetorangeCyc enzyme list, placed on PMN pathways by enzyme name (computationally predicted pathway/genome database)

Reaction steps:
1. L-leucine + 2-oxoglutarate <=> L-glutamate + 4-methyl-2-oxopentanoate (EC 2.6.1.6, 2.6.1.42)
   enzyme: leucine transaminase, encoded by ORANGE1.1G012487M.G, ORANGE1.1G028343M.G, ORANGE1.1G047617M.G, ORANGE1.1G025084M.G, ORANGE1.1G018172M.G, ORANGE1.1G016272M.G, ORANGE1.1G036241M.G, ORANGE1.1G046821M.G
2. 4-methyl-2-oxopentanoate + coenzyme A + NAD+ => isovaleryl-CoA + CO2 + NADH (EC 1.2.1.25)
   no enzyme is linked to this step in the database
3. isovaleryl-CoA + an oxidized electron-transfer flavoprotein + H+ => 3-methylcrotonyl-CoA + a reduced electron-transfer flavoprotein (EC 1.3.8.4)
   enzyme: isovaleryl-CoA dehydrogenase, encoded by ORANGE1.1G014993M.G
4. 3-methylcrotonyl-CoA + hydrogen carbonate + ATP => 3-methylglutaconyl-CoA + ADP + phosphate + H+ (EC 6.4.1.4)
   enzyme: 3-methylcrotonyl-CoA carboxylase, encoded by ORANGE1.1G048389M.G, ORANGE1.1G041518M.G
5. H2O + 3-methylglutaconyl-CoA => (S)-3-hydroxy-3-methylglutaryl-CoA (EC 4.2.1.18)
   enzyme: methylglutaconyl-CoA hydratase, encoded by ORANGE1.1G029329M.G
6. (S)-3-hydroxy-3-methylglutaryl-CoA => acetoacetate + acetyl-CoA (EC 4.1.3.4)
   enzyme: hydroxymethylglutaryl-CoA lyase, encoded by ORANGE1.1G015883M.G, ORANGE1.1G012949M.G, ORANGE1.1G031564M.G

Genes (15): ORANGE1.1G012487M.G, ORANGE1.1G028343M.G, ORANGE1.1G047617M.G, ORANGE1.1G025084M.G, ORANGE1.1G018172M.G, ORANGE1.1G016272M.G, ORANGE1.1G036241M.G, ORANGE1.1G046821M.G, ORANGE1.1G014993M.G, ORANGE1.1G048389M.G, ORANGE1.1G041518M.G, ORANGE1.1G029329M.G, ORANGE1.1G015883M.G, ORANGE1.1G012949M.G, ORANGE1.1G031564M.G

The pathway described above is: L-leucine degradation I

Identifier: LEU-DEG2-PWY
Pathway class: L-leucine Degradation
Evidence in the reference record: computational

Summary (from the reference record of this pathway):
In plants the branched-chain amino acids, leucine, isoleucine and valine, can be broken down. The end products of the catabolic pathways, acetyl-CoA, propionyl-CoA and acetoacetate, enter the TCA cycle to generate energy. The branched-chain amino acids promote their own degradations, but only during seed germination, senescence, or under sugar starvation. It suggests the degradation pathways provide alternative carbon sources for the plant during severe conditions. In addition, the branched-chain amino acids and their derived alpha-keto acids are cytotoxic. Thus the degradation pathways may be an important detoxification mechanism to prevent their build-up. Degradation of the three branched-chain amino acids shares the same enzymes for the initial steps. All the Arabidopsis enzymes for leucine degradation have been detected in mitochondria [PMID 14764908], suggesting a mitochondrial location of the pathway. A few later step enzymes for isoleucine and valine degradation were not detected in this organelle. Rather, they were found in peroxisomes. It is possible that the degradation of isoleucine and valine spans mitochondria and peroxisomes in Arabidopsis [PMID 14764908]. In some other plants including mung bean and sunflower, isolated peroxisomes can convert labeled branched-chain amino acids to propionyl- and acetyl-CoAs. It indicates peroxisomes could be the sole location of branched-chain amino acid degradation pathways in certain species [PMID 16666252, 16667190].
